Lipoprotein biosynthesis (N-acyl transfer) in Methylocystis heyeri

Class: Protein modification. Proteins placed by automatic annotation (unreviewed entries).

Member: apolipoprotein N-acyltransferase (EC 2.3.1.269). Genes: lnt (H2LOC_011065, A0A6B8KEZ6)
  N-terminal S-1,2-diacyl-sn-glyceryl-L-cysteinyl-[lipoprotein] + a glycerophospholipid = N-acyl-S-1,2-diacyl-sn-glyceryl-L-cysteinyl-[lipoprotein] + a 2-acyl-sn-glycero-3-phospholipid + H(+) [RHEA:48228]
